Organism: Naegleria fowleri. Proteins placed by automatic annotation (unreviewed entries).

Member: alpha-1,3-mannosyl-glycoprotein 2-beta-N-acetylglucosaminyltransferase (EC 2.4.1.101). Genes: FDP41_006768 (A0A6A5BJB6), FDP41_003081 (A0A6A5BXU5)
  N(4)-(alpha-D-Man-(1->3)-[alpha-D-Man-(1->3)-[alpha-D-Man-(1->6)]-alpha-D-Man-(1->6)]-beta-D-Man-(1->4)-beta-D-GlcNAc-(1->4)-beta-D-GlcNAc)-L-asparaginyl-[protein] (N-glucan mannose isomer 5A1,2) + UDP-N-acetyl-alpha-D-glucosamine = N(4)-{beta-D-GlcNAc-(1->2)-alpha-D-Man-(1->3)-[alpha-D-Man-(1->3)-[alpha-D-Man-(1->6)]-alpha-D-Man-(1->6)]-beta-D-Man-(1->4)-beta-D-GlcNAc-(1->4)-beta-D-GlcNAc}-L-asparaginyl-[protein] + UDP + H(+) [RHEA:11456]
Member: UDP-N-acetylglucosamine--dolichyl-phosphate N-acetylglucosaminephosphotransferase (EC 2.7.8.15). Genes: FDP41_004778 (A0A6A5BE13)
  a di-trans,poly-cis-dolichyl phosphate + UDP-N-acetyl-alpha-D-glucosamine = an N-acetyl-alpha-D-glucosaminyl-diphospho-di-trans,poly-cis-dolichol + UMP [RHEA:13289]
Member: alpha-1,6-mannosyl-glycoprotein 6-beta-N-acetylglucosaminyltransferase (EC 2.4.1.155). Genes: FDP41_002888 (A0A6A5BK64), FDP41_001690 (A0A6A5BQF8), FDP41_013672 (A0A6A5C3L8)
  N(4)-{beta-D-GlcNAc-(1->2)-[beta-D-GlcNAc-(1->4)]-alpha-D-Man-(1->3)-[beta-D-GlcNAc-(1->2)-alpha-D-Man-(1->6)]-beta-D-Man-(1->4)-beta-D-GlcNAc-(1->4)-beta-D-GlcNAc}-L-asparaginyl-[protein] + UDP-N-acetyl-alpha-D-glucosamine = N(4)-{beta-D-GlcNAc-(1->2)-[beta-D-GlcNAc-(1->4)]-alpha-D-Man-(1->3)-[beta-D-GlcNAc-(1->2)-[beta-D-GlcNAc-(1->6)]-alpha-D-Man-(1->6)]-beta-D-Man-(1->4)-beta-D-GlcNAc-(1->4)-beta-D-GlcNAc}-L-asparaginyl-[protein] + UDP + H(+) [RHEA:16921]
Member: dolichyl-phosphate beta-D-mannosyltransferase (EC 2.4.1.83). Genes: FDP41_008869 (A0A6A5BEW4)
  a di-trans,poly-cis-dolichyl phosphate + GDP-alpha-D-mannose = a di-trans,poly-cis-dolichyl beta-D-mannosyl phosphate + GDP [RHEA:21184]
Member: dolichyl-diphosphooligosaccharide--protein glycotransferase (EC 2.4.99.18). Genes: FDP41_001292 (A0A6A5BZ50)
  a di-trans,poly-cis-dolichyl diphosphooligosaccharide + L-asparaginyl-[protein] = N(4)-(oligosaccharide-(1->4)-N-acetyl-beta-D-glucosaminyl-(1->4)-N-acetyl-beta-D-glucosaminyl)-L-asparaginyl-[protein] + a di-trans,poly-cis-dolichyl diphosphate + H(+) [RHEA:22980]
Member: GDP-Man:Man2GlcNAc2-PP-dolichol alpha-1,6-mannosyltransferase (EC 2.4.1.257); GDP-Man:Man1GlcNAc2-PP-dolichol alpha-1,3-mannosyltransferase (EC 2.4.1.132). Genes: FDP41_005084 (A0A6A5BFM1)
  an alpha-D-Man-(1->3)-beta-D-Man-(1->4)-beta-D-GlcNAc-(1->4)-alpha-D-GlcNAc-diphospho-di-trans,poly-cis-dolichol + GDP-alpha-D-mannose = an alpha-D-Man-(1->3)-[alpha-D-Man-(1->6)]-beta-D-Man-(1->4)-beta-D-GlcNAc-(1->4)-alpha-D-GlcNAc-diphospho-di-trans,poly-cis-dolichol + GDP + H(+) [RHEA:29519]
  a beta-D-Man-(1->4)-beta-D-GlcNAc-(1->4)-alpha-D-GlcNAc-diphospho-di-trans,poly-cis-dolichol + GDP-alpha-D-mannose = an alpha-D-Man-(1->3)-beta-D-Man-(1->4)-beta-D-GlcNAc-(1->4)-alpha-D-GlcNAc-diphospho-di-trans,poly-cis-dolichol + GDP + H(+) [RHEA:29515]
Member: dolichyl-P-Man:Man7GlcNAc2-PP-dolichol alpha-1,6-mannosyltransferase (EC 2.4.1.260). Genes: FDP41_009842 (A0A6A5BEZ6)
  an alpha-D-Man-(1->2)-alpha-D-Man-(1->2)-alpha-D-Man-(1->3)-[alpha-D-Man-(1->2)-alpha-D-Man-(1->3)-alpha-D-Man-(1->6)]-beta-D-Man-(1->4)-beta-D-GlcNAc-(1->4)-alpha-D-GlcNAc-diphospho-di-trans,poly-cis-dolichol + a di-trans,poly-cis-dolichyl beta-D-mannosyl phosphate = an alpha-D-Man-(1->2)-alpha-D-Man-(1->2)-alpha-D-Man-(1->3)-[alpha-D-Man-(1->2)-alpha-D-Man-(1->3)-[alpha-D-Man-(1->6)]-alpha-D-Man-(1->6)]-beta-D-Man-(1->4)-beta-D-GlcNAc-(1->4)-alpha-D-GlcNAc-diphospho-di-trans,poly-cis-dolichol + a di-trans,poly-cis-dolichyl phosphate + H(+) [RHEA:29535]
Member: ditrans,polycis-polyprenyl diphosphate synthase [(2E,6E)-farnesyl diphosphate specific] (EC 2.5.1.87). Genes: FDP41_001254 (A0A6A5BWA0), FDP41_001414 (A0A6A5C119)
  n isopentenyl diphosphate + (2E,6E)-farnesyl diphosphate = a di-trans,poly-cis-polyprenyl diphosphate + n diphosphate [RHEA:53008]
Other members. Genes: FDP41_009263 (A0A6A5BE53), FDP41_008478 (A0A6A5BFK0), FDP41_006696 (A0A6A5BHB3), FDP41_009352 (A0A6A5BHF8), FDP41_004793 (A0A6A5BPJ3), FDP41_004086 (A0A6A5BR94), FDP41_004399 (A0A6A5BRR0), FDP41_003804 (A0A6A5BS64), FDP41_013235 (A0A6A5C1W3), FDP41_013288 (A0A6A5C5Q2), FDP41_013172 (A0A6A5C5V2), FDP41_011454 (A0A6A5C7R2), FDP41_007957 (A0A6A5CAM5), FDP41_011455 (A0A6A5CAW9)

Pathway: protein glycosylation (protein modification) in Naegleria fowleri.
